Trehalose biosynthesis in Melampsora larici-populina 98AG31

Class: Glycan biosynthesis. Proteins placed by automatic annotation (unreviewed entries).

Member: trehalose-phosphatase (EC 3.1.3.12). Genes: MELLADRAFT_62084 (F4RHC9)
  alpha,alpha-trehalose 6-phosphate + H2O = alpha,alpha-trehalose + phosphate [RHEA:23420]
